Riboflavin metabolism - Atribacter laminatus
KEGG pathway alam00740
Organism: Atribacter laminatus (Prokaryotes > Bacteria > Atribacterota > Atribacter)
Genes are placed on KEGG's reference pathway by orthology. The organism may not use every step.
Class: Metabolism > Metabolism of cofactors and vitamins

Reactions
Riboflavin => FMN. ATP + Riboflavin <=> ADP + FMN (R00549, EC 2.7.1.26). Catalysed by riboflavin kinase / FMN adenylyltransferase: ribF (RT761_02493).
FMN => FAD. ATP + FMN <=> Diphosphate + FAD (R00161, EC 2.7.7.2). Catalysed by riboflavin kinase / FMN adenylyltransferase: ribF.
2,5-Diamino-6-(5-phospho-D-ribosylamino)pyrimidin-4(3H)-one => 2,5-Diamino-6-(5-phospho-D-ribitylamino)pyrimidin-4(3H)-one. 2,5-Diamino-6-(5-phospho-D-ribosylamino)pyrimidin-4(3H)-one + NADH + H+ <=> 2,5-Diamino-6-(5-phospho-D-ribitylamino)pyrimidin-4(3H)-one + NAD+ (R09375, EC 1.1.1.302). Catalysed by 2,5-diamino-6-(ribosylamino)-4(3H)-pyrimidinone 5'-phosphate reductase: RT761_01843.
2,5-Diamino-6-(5-phospho-D-ribosylamino)pyrimidin-4(3H)-one => 2,5-Diamino-6-(5-phospho-D-ribitylamino)pyrimidin-4(3H)-one. 2,5-Diamino-6-(5-phospho-D-ribosylamino)pyrimidin-4(3H)-one + NADPH + H+ <=> 2,5-Diamino-6-(5-phospho-D-ribitylamino)pyrimidin-4(3H)-one + NADP+ (R09376, EC 1.1.1.302). Catalysed by 2,5-diamino-6-(ribosylamino)-4(3H)-pyrimidinone 5'-phosphate reductase: RT761_01843.
Dimethylallyl diphosphate => Dimethylallyl phosphate. Dimethylallyl diphosphate + H2O <=> Dimethylallyl phosphate + Orthophosphate (R12896, EC 3.6.1.-). Catalysed by ADP-ribose diphosphatase: nudF (RT761_02536).
Prenol => Dimethylallyl phosphate. Prenol + ATP <=> Dimethylallyl phosphate + ADP (R12897, EC 2.7.1.-). Catalysed by hydroxyethylthiazole kinase: thiM (RT761_01499).
